Organism: Triticum turgidum
Source: MapMan bin assignment (PLAZA 5.0)

Genes assigned to this bin (2):
- TRITD2Av1G095370
- TRITD2Bv1G096090

MapMan bin: Cell cycle organisation > mitosis and meiosis > chromosome segregation > prospindle assembly factor (TPX2)
Identifier: 13.3.2.1
Parent bin: Cell cycle organisation > mitosis and meiosis > chromosome segregation
